Mitophagy - animal - Anopheles moucheti
KEGG pathway amou04137
Organism: Anopheles moucheti (Eukaryotes > Animals > Insects > Diptera)
Genes are placed on KEGG's reference pathway by orthology. The organism may not use every step.
Only part of this genome's gene assignments is listed here.
Class: Cellular Processes > Transport and catabolism

Interactions and regulation (reference wiring, genes placed by orthology):
Key: -> activation, -| inhibition, => induced expression, =| repressed expression, --- binding, -+- dissociation, ..> indirect effect, -/- lost interaction, ... state change.
128303646 [AMFR] -> the complex of RpL40 group (RpL40, RpS27A, 128298182 [UBB_C], 128309761 [UBB_C], 128309875 [UBB_C]) + Marf group (Marf, Miro, Tom70, 128305414 [FKBP8]) (ubiquitination)
Smurf -> the complex of RpL40 group + Marf group (ubiquitination)
128306778 [MARCH5] -> the complex of RpL40 group + Marf group (ubiquitination)
the complex of Pink1 + Tom70 + 128297284 [TOM20] + Tom7 -> sina; ari-1; Atg6
the complex of Pink1 + Tom70 + 128297284 [TOM20] + Tom7 -> park (phosphorylation)
ari-1 -> the complex of RpL40 group + Marf group (ubiquitination)
sina -> the complex of RpL40 group + Marf group (ubiquitination)
park -> the complex of RpL40 group + Marf group (ubiquitination)
park -| Marf
Marf --- Opa1
Mul1 -> the complex of RpL40 group + Marf group (ubiquitination)
Usp8 -> park
Usp30 -| Marf group
CkIIalpha/CkIIbeta -| 128303960 [FUNDC1] (phosphorylation)
128303960 [FUNDC1] --- 128299725 [GABARAP]
Src64B -| 128303960 [FUNDC1] (phosphorylation)
Pgam5 -| 128303960 [FUNDC1] (dephosphorylation)
BNIP3 --- 128299725 [GABARAP]
128309858 [EIF2AK3] -> eIF2alpha (phosphorylation)
Ras85D/Ras64B -> sima (indirect effect)
sima => BNIP3
bsk/128305473 [JNK] -> Jra (phosphorylation)
128305414 [FKBP8] --- 128299725 [GABARAP]
Mul1 --- 128299725 [GABARAP]
128296966 [SAM50] --- 128299725 [GABARAP]
Phb2 --- 128299725 [GABARAP]
Rabex-5 -> Rab5
the complex of Mon1 + Ccz1 -> Rab7
Fis1 -> Tbc1d15-17
Tbc1d15-17 -> Rab7

Genes:
RpL40 (128304760): ubiquitin-large subunit ribosomal protein L40e [K02927]
RpS27A (128304725): ubiquitin-40S ribosomal protein S27a isoform X1 [K02977]
CkIIalpha (128300347): casein kinase II subunit alpha [K03097; EC 2.7.11.1]
CkIIbeta (128299671): casein kinase II subunit beta [K03115]
eIF2alpha (128310639): translation initiation factor 2 subunit 1 [K03237]
bsk (128303300): stress-activated protein kinase JNK isoform X1 [K04440; EC 2.7.11.24]
128305473: stress-activated protein kinase JNK-like [K04440; EC 2.7.11.24]
Jra (128303514): transcription factor AP-1 [K04448]
128297781: tumor protein p53 [K04451]
sina (128304800): E3 ubiquitin-protein ligase sina [K04506; EC 2.3.2.27]
park (128304017): E3 ubiquitin-protein ligase parkin [K04556; EC 2.3.2.31]
Smurf (128309498): E3 ubiquitin-protein ligase SMURF2 [K04678; EC 2.3.2.26]
IKKepsilon (128301821): serine/threonine-protein kinase TBK1 [K05410; EC 2.7.11.10]
Pink1 (128309318): serine/threonine-protein kinase Pink1, mitochondrial [K05688; EC 2.7.11.1]
Src64B (128300619): tyrosine-protein kinase Src64B [K05704; EC 2.7.10.2]
Marf (128309939): mitofusin 2 [K06030; EC 3.6.5.-]
128296966: outer membrane protein insertion porin family [K07277]
Ras85D (128299410): GTPase KRas [K07827]
Ras64B (128298980): ras-like protein 2 [K07830]
Miro (128300664): mitochondrial Rho GTPase 1 [K07870; EC 3.6.5.-]
Rab5 (128306014): ras-related protein Rab-5B [K07888, K07889]
Rab7 (128310654): ras-related protein Rab-7a [K07897; EC 3.6.5.2]
sima (128299351): hypoxia-inducible factor 1 alpha [K08268]
Atg6 (128299374): beclin [K08334]
128299725: GABA(A) receptor-associated protein [K08341]
128298182: polyubiquitin-A isoform X1 [K08770]
128309761: polyubiquitin-like [K08770]
128309875: polyubiquitin-C [K08770]
128309858: eukaryotic translation initiation factor 2-alpha kinase-like [K08860; EC 2.7.11.1]
foxo (128299111): forkhead box protein O3 [K09408]
128305414: peptidyl-prolyl cis-trans isomerase FKBP8 isoform X1 [K09574; EC 5.2.1.8]
128303646: E3 ubiquitin-protein ligase AMFR-like [K10636; EC 2.3.2.36]
128306778: E3 ubiquitin-protein ligase MARCHF5 [K10660; EC 2.3.2.27]
Usp8 (128309715): ubiquitin carboxyl-terminal hydrolase 8 [K11839; EC 3.4.19.12]
Usp30 (128306830): ubiquitin carboxyl-terminal hydrolase 30 homolog [K11851; EC 3.4.19.12]
ari-1 (128309488): E3 ubiquitin-protein ligase ariadne-1 isoform X1 [K11968; EC 2.3.2.31]
TER94 (128301701): transitional endoplasmic reticulum ATPase TER94 [K13525]
BNIP3 (128297233): BCL2/adenovirus E1B 19 kDa protein-interacting protein 3 [K15464]
Pgam5 (128299210): serine/threonine-protein phosphatase Pgam5, mitochondrial isoform X1 [K15637; EC 3.1.3.16]
Mul1 (128302313): mitochondrial E3 ubiquitin protein ligase 1 [K15688; EC 2.3.2.27]
Opa1 (128302069): dynamin-like 120 kDa protein, mitochondrial isoform X1 [K17079; EC 3.6.5.5]
Phb2 (128300405): prohibitin-2 isoform X1 [K17081]
Tom70 (128305611): mitochondrial import receptor subunit TOM70 [K17768]
128297284: mitochondrial import receptor subunit TOM20 [K17770]
Tom7 (128304387): mitochondrial import receptor subunit TOM7 [K17771]
Atg9 (128299675): autophagy-related protein 9 [K17907]
Fis1 (128302316): mitochondrial fission 1 protein [K17969]
128303960: FUN14 domain-containing protein 1 [K17986]
Rabex-5 (128301848): Rab5 GDP/GTP exchange factor [K20131]
Tbc1d15-17 (128302561): TBC1 domain family member 15 [K20168]
Mon1 (128301331): vacuolar fusion protein MON1 [K20195]
Ccz1 (128303730): vacuolar fusion protein CCZ1, animal type [K27045]
